One subsystem of EMBL GEMs Nitrosospira briensis C 128, a genome-scale metabolic model of Nitrosospira briensis C 128: 12 reactions and 15 genes.
The model file names no subsystems; reactions are grouped by the subsystem or pathway that their identifiers have in BiGG, VMH, KEGG or MetaCyc, so a group may be only a fragment of its pathway.

1. Alanyl aminopeptidase (cys-gly), EC 3.4.13.18
   Cys-Gly + H2O => L-Cysteine + Glycine  (cytosol)
   Genes: WP_025040231.1 or WP_025041637.1

2. Cysteine synthase  Thiosulfate, EC 2.5.1.47, 2.5.1.49, 4.2.99.8
   O-Acetyl-L-serine + Reduced thioredoxin + Thiosulfate <=> Acetate + L-Cysteine + H+ + Sulfite + Oxidized thioredoxin  (cytosol)
   Genes: WP_025039830.1

3. Sulfate adenyltransferase, EC 2.7.7.4
   ATP + GTP + H2O + Sulfate => Adenosine 5'-phosphosulfate + GDP + Phosphate + Diphosphate  (cytosol)
   Genes: WP_025040225.1 or (WP_025041970.1 and WP_051536769.1)

4. Adenylyl-sulfate kinase, EC 2.7.1.25
   Adenosine 5'-phosphosulfate + ATP => ADP + H+ + 3'-Phosphoadenylyl sulfate  (cytosol)
   Genes: WP_025040891.1 or WP_025040953.1 or (WP_025041970.1 and WP_051536769.1)

5. Phosphoadenylyl-sulfate reductase (thioredoxin), EC 1.8.4.8
   3'-Phosphoadenylyl sulfate + Reduced thioredoxin => 2 H+ + Adenosine 3',5'-bisphosphate + Sulfite + Oxidized thioredoxin  (cytosol)
   Genes: WP_025041072.1

6. 3',5'-bisphosphate nucleotidase, EC 3.1.3.7
   H2O + Adenosine 3',5'-bisphosphate => AMP + Phosphate  (cytosol)

7. Phosphoadenylyl-sulfate reductase (glutaredoxin), EC 1.8.4.8
   Glutaredoxin (reduced) + 3'-Phosphoadenylyl sulfate => Glutaredoxin (oxidized) + 2 H+ + Adenosine 3',5'-bisphosphate + Sulfite  (cytosol)
   Genes: WP_025041995.1 or WP_025042164.1

8. Serine O-acetyltransferase, EC 2.3.1.30
   Acetyl-CoA + L-Serine <=> O-Acetyl-L-serine + CoA  (cytosol)
   Genes: WP_051536692.1

9. Cysteine synthase, EC 2.5.1.65
   O-Acetyl-L-serine + Hydrogen sulfide => Acetate + L-Cysteine + H+  (cytosol)
   Genes: WP_025039830.1 or WP_025041058.1 or WP_025041196.1

10. Cysteine synthase, EC 2.5.1.47, 2.5.1.65
   O-Acetyl-L-serine + Hydrogen sulfide => Acetate + L-Cysteine  (cytosol)
   Genes: WP_025039830.1

11. O-acetyl-L-serine sulfhydrylase, EC 2.5.1.47
   O-Acetyl-L-serine + Thiosulfate => Acetate + S-Sulfo-L-cysteine  (cytosol)
   Genes: WP_025039706.1 or WP_025039830.1

12. S-sulfo-L-cysteine sulfite lyase
   2 Reduced glutathione + S-Sulfo-L-cysteine => L-Cysteine + Oxidized glutathione + H+ + Sulfite  (cytosol)

Genes: WP_025040891.1, WP_025040953.1, WP_025041970.1, WP_051536769.1, WP_025039830.1, WP_025040231.1, WP_025041637.1, WP_025041058.1, WP_025041196.1, WP_025041072.1, WP_025041995.1, WP_025042164.1, WP_025040225.1, WP_051536692.1, WP_025039706.1

Subsystem: Cysteine Metabolism